Organism: Solanum lycopersicum
Source: MapMan bin assignment (PLAZA 5.0)

Component (1):
- LOC101260670 (ATP-dependent DNA helicase 2 subunit KU70)

Component (1):
- LOC101253129 (ATP-dependent DNA helicase 2 subunit KU80)

MapMan bin: DNA damage response > nonhomologous end-joining (NHEJ) repair > Ku70-Ku80 helicase complex
Identifier: 14.4.1
Parent bin: DNA damage response > nonhomologous end-joining (NHEJ) repair
Child terms with annotated genes: DNA damage response > nonhomologous end-joining (NHEJ) repair > Ku70-Ku80 helicase complex > component KU70 (1); DNA damage response > nonhomologous end-joining (NHEJ) repair > Ku70-Ku80 helicase complex > component KU80 (1)
